Organism: Helicobacter fennelliae MRY12-0050. Proteins placed by automatic annotation (unreviewed entries).

Sub-pathway: L-homoserine from L-aspartate
Step 1 of 3: aspartate kinase (EC 2.7.2.4). Genes: HFN_1486 (T1DUU2)
  L-aspartate + ATP = 4-phospho-L-aspartate + ADP [RHEA:23776]
Step 2 of 3: aspartate-semialdehyde dehydrogenase (EC 1.2.1.11). Genes: asd (HFN_0598, T1DUH6)
  L-aspartate 4-semialdehyde + phosphate + NADP(+) = 4-phospho-L-aspartate + NADPH + H(+) [RHEA:24284]
Step 3 of 3: homoserine dehydrogenase (EC 1.1.1.3). Genes: HFN_1056 (T1D3J8)
  L-homoserine + NADP(+) = L-aspartate 4-semialdehyde + NADPH + H(+) [RHEA:15761]

Sub-pathway: O-acetyl-L-homoserine from L-homoserine
Step 1 of 1: homoserine O-acetyltransferase (EC 2.3.1.31). Genes: metAA (HFN_2193, T1D0P0)
  L-homoserine + acetyl-CoA = O-acetyl-L-homoserine + CoA [RHEA:13701]

Not placed at a step:
Other members. Genes: HFN_1108 (T1DWR7)

Pathway: L-methionine biosynthesis via de novo pathway (amino-acid biosynthesis) in Helicobacter fennelliae MRY12-0050.
